Tetrahydrofolate interconversion in Anabaenopsis elenkinii CCIBt3563

Class: One-carbon metabolism. Proteins placed by automatic annotation (unreviewed entries).

Member: glycine hydroxymethyltransferase (EC 2.1.2.1). Genes: glyA (IM676_04235, A0A7S6U6F6)
  (6R)-5,10-methylene-5,6,7,8-tetrahydrofolate + glycine + H2O = (6S)-5,6,7,8-tetrahydrofolate + L-serine [RHEA:15481]
Member: methylenetetrahydrofolate reductase (NADH) (EC 1.5.1.54); methylenetetrahydrofolate reductase [NAD(P)H] (EC 1.5.1.20). Genes: IM676_16495 (A0A7S6RDE6)
  (6S)-5-methyl-5,6,7,8-tetrahydrofolate + NAD(+) = (6R)-5,10-methylene-5,6,7,8-tetrahydrofolate + NADH + H(+) [RHEA:19821]
Member: methylenetetrahydrofolate dehydrogenase (NADP(+)) (EC 1.5.1.5); methenyltetrahydrofolate cyclohydrolase (EC 3.5.4.9). Genes: folD (IM676_12825, A0A7U3NMG0)
  (6R)-5,10-methylene-5,6,7,8-tetrahydrofolate + NADP(+) = (6R)-5,10-methenyltetrahydrofolate + NADPH [RHEA:22812]
  (6R)-5,10-methenyltetrahydrofolate + H2O = (6R)-10-formyltetrahydrofolate + H(+) [RHEA:23700]
